Phenylalanine metabolism - Bos indicus (zebu cattle)
KEGG pathway biu00360
Organism: Bos indicus (zebu cattle) (Eukaryotes > Animals > Mammals > Artiodactyla)
The steps and any description are KEGG's general ones. This genome's genes are matched to them by orthology.
Class: Metabolism > Amino acid metabolism

Reactions:
* Phenylacetyl-CoA => Phenylacetylglycine. Phenylacetyl-CoA + Glycine <=> Phenylacetylglycine + CoA (R05841, EC 2.3.1.192). Catalysed by glycine N-phenylacetyltransferase: 109569853.
* Phenylpyruvate <=> L-Phenylalanine. L-Phenylalanine + 2-Oxoglutarate <=> Phenylpyruvate + L-Glutamate (R00694, EC 2.6.1.1, 2.6.1.5). Catalysed by tyrosine aminotransferase: TAT (109572867); aspartate aminotransferase, cytoplasmic: GOT1 (109553071), GOT1L1 (109553265); aspartate aminotransferase, mitochondrial: GOT2 (109572539).
* Phenylpyruvate => 2-Hydroxyphenylacetate. Phenylpyruvate + Oxygen <=> 2-Hydroxyphenylacetate + CO2 (R01372, EC 1.13.11.27). Catalysed by 4-hydroxyphenylpyruvate dioxygenase: HPD (109571432).
* Phenylacetaldehyde <=> Phenylacetic acid. Phenylacetaldehyde + NAD+ + H2O <=> Phenylacetic acid + NADH + H+ (R02536, EC 1.2.1.5). Catalysed by aldehyde dehydrogenase (NAD(P)+): ALDH3B1 (109554323), 109554325, ALDH3A1 (109573432).
* Phenylacetaldehyde <=> Phenylacetic acid. Phenylacetaldehyde + NADP+ + H2O <=> Phenylacetic acid + NADPH + H+ (R02537, EC 1.2.1.5). Catalysed by aldehyde dehydrogenase (NAD(P)+): ALDH3B1, 109554325, ALDH3A1.
* Phenylpyruvate <=> 2-Hydroxy-3-phenylpropenoate (R01378, EC 5.3.2.1). Catalysed by phenylpyruvate tautomerase: MIF (109570988).
* L-Phenylalanine => Phenylpyruvate. L-Phenylalanine + H2O + Oxygen <=> Phenylpyruvate + Ammonia + Hydrogen peroxide (R00689, EC 1.4.3.2). Catalysed by L-amino-acid oxidase: 109556898, IL4I1 (109572132).
* L-Phenylalanine => Phenethylamine. L-Phenylalanine <=> Phenethylamine + CO2 (R00699, EC 4.1.1.28). Catalysed by aromatic-L-amino-acid/L-tryptophan decarboxylase: DDC (109558177).
* Phenethylamine <=> Phenylacetaldehyde. Phenethylamine + Oxygen + H2O <=> Phenylacetaldehyde + Ammonia + Hydrogen peroxide (R02613, EC 1.4.3.21, 1.4.3.4). Catalysed by monoamine oxidase: MAOA (109555289), MAOB (109555337); primary-amine oxidase: 109573311, 109573140, 109573609, 109573610, AOC3 (109573612), AOC2 (109573624).
* L-Phenylalanine => L-Tyrosine. Tetrahydrobiopterin + L-Phenylalanine + Oxygen <=> Dihydrobiopterin + L-Tyrosine + H2O (R01795, EC 1.14.16.1). Catalysed by phenylalanine-4-hydroxylase: PAH (109559451).

Compounds on the reference map, across all species:
Pyruvate; Acetyl-CoA; Succinate; L-Phenylalanine; L-Tyrosine; Acetaldehyde; Succinyl-CoA; Fumarate; Phenylpyruvate; trans-Cinnamate; Benzoyl-CoA; Phenylacetyl-CoA; 2-Hydroxy-2,4-pentadienoate; Phenylacetaldehyde; 4-Hydroxyphenylacetate; 3-(2-Hydroxyphenyl)propanoate; trans-2-Hydroxycinnamate; alpha-Oxo-benzeneacetic acid; 3-Oxoadipyl-CoA; D-Phenylalanine; 2-Phenylacetamide; 2-Hydroxy-3-phenylpropenoate; N-Acetyl-L-phenylalanine; 4-Hydroxy-2-oxopentanoate; 3-(2,3-Dihydroxyphenyl)propanoate; Phenylacetylglutamine; 2-Hydroxy-6-oxonona-2,4-diene-1,9-dioate; Phenethylamine; 3-Hydroxyphenylacetate; Phenylacetylglycine; Phenyllactate; Phenylpropanoate; 2-Hydroxyphenylacetate; Phenylethyl alcohol; 2,6-Dihydroxyphenylacetate; Phenylacetic acid; 3-(3-Hydroxyphenyl)propanoic acid; cis-3-(Carboxy-ethyl)-3,5-cyclo-hexadiene-1,2-diol; trans-3-Hydroxycinnamate; cis-3-(3-Carboxyethenyl)-3,5-cyclohexadiene-1,2-diol; trans-2,3-Dihydroxycinnamate; 2-Hydroxy-6-ketononatrienedioate; 5-Carboxy-2-pentenoyl-CoA; (3S)-3-Hydroxyadipyl-CoA; Phenylglyoxylyl-CoA; 3-Oxo-5,6-dehydrosuberyl-CoA; 3-Oxo-5,6-dehydrosuberyl-CoA semialdehyde; 2-Oxepin-2(3H)-ylideneacetyl-CoA; 2-(1,2-Epoxy-1,2-dihydrophenyl)acetyl-CoA

Related pathways:
* Glycolysis / Gluconeogenesis; Citrate cycle (TCA cycle); Tyrosine metabolism; Phenylalanine, tyrosine and tryptophan biosynthesis
